(R)-pantothenate biosynthesis in Sulfitobacter undariae

Class: Cofactor biosynthesis. Proteins placed by automatic annotation (unreviewed entries).

Sub-pathway: (R)-pantoate from 3-methyl-2-oxobutanoate
Step 2 of 2: 2-dehydropantoate 2-reductase (EC 1.1.1.169). Genes: GGR95_003432 (A0A7W6E6T5), GGR95_002735 (A0A7W6EAK0)
  (R)-pantoate + NADP(+) = 2-dehydropantoate + NADPH + H(+) [RHEA:16233]
